Protoheme biosynthesis in Pseudaminobacter salicylatoxidans

Class: Porphyrin-containing compound metabolism. Proteins placed by automatic annotation (unreviewed entries).

Sub-pathway: protoheme from protoporphyrin-IX
Step 1 of 1: protoporphyrin ferrochelatase (EC 4.98.1.1); coproporphyrin ferrochelatase (EC 4.99.1.9). Genes: hemH (C7441_108216, A0A316C249)
  heme b + 2 H(+) = protoporphyrin IX + Fe(2+) [RHEA:22584]
  Fe-coproporphyrin III + 2 H(+) = coproporphyrin III + Fe(2+) [RHEA:49572]
